Transport reactions in Seriola lalandi dorsalis (part 8 of 19)
Subsystem of 1841481 (GEMsforTrophicLevels), a genome-scale metabolic model of Seriola lalandi dorsalis. It holds 3915 reactions and 743 genes.

reaction | equation | compartment | EC | gene rule | PMID
HMR 0395 | 12,15,18,21-tetracosatetraenoic acid [cytosol] + ATP [cytosol] + H2O [cytosol] => 12,15,18,21-tetracosatetraenoic acid [extracellular] + ADP [cytosol] + H+ [cytosol] + Pi [cytosol] | several | - | LOC111659723 or ENSSLDG00000002888 or ENSSLDG00000008352 or LOC111665601 | -
HMR 0384 | 13,16,19-docosatrienoic acid [extracellular] => 13,16,19-docosatrienoic acid [cytosol] | several | - | rbp7a or slc27a1a or fabp10a or ENSSLDG00000004584 or fabp2 or ENSSLDG00000006009 or ENSSLDG00000007974 or fabp3 or LOC111646172 or slc27a4 or LOC111673486 or fabp4a or LOC111652712 or LOC111665517 or LOC111649467 or fabp4b or LOC111648141 or ENSSLDG00000017594 or LOC111648077 or cd36 or fabp7a or LOC111645169 or fabp6 or rbp5 | -
HMR 0387 | 13,16,19-docosatrienoic acid [cytosol] + ATP [cytosol] + H2O [cytosol] => 13,16,19-docosatrienoic acid [extracellular] + ADP [cytosol] + H+ [cytosol] + Pi [cytosol] | several | - | LOC111659723 or ENSSLDG00000002888 or ENSSLDG00000008352 or LOC111665601 | -
HMR 0232 | 7-palmitoleic acid [extracellular] => 7-palmitoleic acid [cytosol] | several | - | rbp7a or slc27a1a or fabp10a or ENSSLDG00000004584 or fabp2 or ENSSLDG00000006009 or ENSSLDG00000007974 or fabp3 or LOC111646172 or slc27a4 or LOC111673486 or fabp4a or LOC111652712 or LOC111665517 or LOC111649467 or fabp4b or LOC111648141 or ENSSLDG00000017594 or LOC111648077 or cd36 or fabp7a or LOC111645169 or fabp6 or rbp5 | -
HMR 0235 | 7-palmitoleic acid [cytosol] + ATP [cytosol] + H2O [cytosol] => 7-palmitoleic acid [extracellular] + ADP [cytosol] + H+ [cytosol] + Pi [cytosol] | several | - | LOC111659723 or ENSSLDG00000002888 or ENSSLDG00000008352 or LOC111665601 | -
HMR 0300 | 8,11-eicosadienoic acid [extracellular] => 8,11-eicosadienoic acid [cytosol] | several | - | rbp7a or slc27a1a or fabp10a or ENSSLDG00000004584 or fabp2 or ENSSLDG00000006009 or ENSSLDG00000007974 or fabp3 or LOC111646172 or slc27a4 or LOC111673486 or fabp4a or LOC111652712 or LOC111665517 or LOC111649467 or fabp4b or LOC111648141 or ENSSLDG00000017594 or LOC111648077 or cd36 or fabp7a or LOC111645169 or fabp6 or rbp5 | -
HMR 0303 | 8,11-eicosadienoic acid [cytosol] + ATP [cytosol] + H2O [cytosol] => 8,11-eicosadienoic acid [extracellular] + ADP [cytosol] + H+ [cytosol] + Pi [cytosol] | several | - | LOC111659723 or ENSSLDG00000002888 or ENSSLDG00000008352 or LOC111665601 | -
HMR 0296 | 9-eicosenoic acid [extracellular] => 9-eicosenoic acid [cytosol] | several | - | rbp7a or slc27a1a or fabp10a or ENSSLDG00000004584 or fabp2 or ENSSLDG00000006009 or ENSSLDG00000007974 or fabp3 or LOC111646172 or slc27a4 or LOC111673486 or fabp4a or LOC111652712 or LOC111665517 or LOC111649467 or fabp4b or LOC111648141 or ENSSLDG00000017594 or LOC111648077 or cd36 or fabp7a or LOC111645169 or fabp6 or rbp5 | -
HMR 0299 | 9-eicosenoic acid [cytosol] + ATP [cytosol] + H2O [cytosol] => 9-eicosenoic acid [extracellular] + ADP [cytosol] + H+ [cytosol] + Pi [cytosol] | several | - | LOC111659723 or ENSSLDG00000002888 or ENSSLDG00000008352 or LOC111665601 | -
HMR 0244 | 9-heptadecylenic acid [extracellular] => 9-heptadecylenic acid [cytosol] | several | - | rbp7a or slc27a1a or fabp10a or ENSSLDG00000004584 or fabp2 or ENSSLDG00000006009 or ENSSLDG00000007974 or fabp3 or LOC111646172 or slc27a4 or LOC111673486 or fabp4a or LOC111652712 or LOC111665517 or LOC111649467 or fabp4b or LOC111648141 or ENSSLDG00000017594 or LOC111648077 or cd36 or fabp7a or LOC111645169 or fabp6 or rbp5 | -
HMR 0247 | 9-heptadecylenic acid [cytosol] + ATP [cytosol] + H2O [cytosol] => 9-heptadecylenic acid [extracellular] + ADP [cytosol] + H+ [cytosol] + Pi [cytosol] | several | - | LOC111659723 or ENSSLDG00000002888 or ENSSLDG00000008352 or LOC111665601 | -
HMR_0412 | adrenic acid [extracellular] => adrenic acid [cytosol] | several | - | rbp7a or slc27a1a or fabp10a or ENSSLDG00000004584 or fabp2 or ENSSLDG00000006009 or ENSSLDG00000007974 or fabp3 or LOC111646172 or slc27a4 or LOC111673486 or fabp4a or LOC111652712 or LOC111665517 or LOC111649467 or fabp4b or LOC111648141 or ENSSLDG00000017594 or LOC111648077 or cd36 or fabp7a or LOC111645169 or fabp6 or rbp5 | -
HMR 0415 | adrenic acid [cytosol] + ATP [cytosol] + H2O [cytosol] => ADP [cytosol] + adrenic acid [extracellular] + H+ [cytosol] + Pi [cytosol] | several | - | LOC111659723 or ENSSLDG00000002888 or ENSSLDG00000008352 or LOC111665601 | -
HMR_8944 | adrenic acid [extracellular] + Na+ [extracellular] => adrenic acid [cytosol] + Na+ [cytosol] | several | 6.2.1.- | slc27a1a or ENSSLDG00000004584 or ENSSLDG00000006009 or slc27a4 or LOC111665517 or LOC111648141 or ENSSLDG00000017594 or LOC111648077 | -
HMR_0312 | behenic acid [extracellular] => behenic acid [cytosol] | several | - | rbp7a or slc27a1a or fabp10a or ENSSLDG00000004584 or fabp2 or ENSSLDG00000006009 or ENSSLDG00000007974 or fabp3 or LOC111646172 or slc27a4 or LOC111673486 or fabp4a or LOC111652712 or LOC111665517 or LOC111649467 or fabp4b or LOC111648141 or ENSSLDG00000017594 or LOC111648077 or cd36 or fabp7a or LOC111645169 or fabp6 or rbp5 | -
HMR 0317 | ATP [cytosol] + behenic acid [cytosol] + H2O [cytosol] => ADP [cytosol] + behenic acid [extracellular] + H+ [cytosol] + Pi [cytosol] | several | - | LOC111659723 or ENSSLDG00000002888 or ENSSLDG00000008352 or LOC111665601 | -
HMR_0340 | cerotic acid [extracellular] => cerotic acid [cytosol] | several | - | rbp7a or slc27a1a or fabp10a or ENSSLDG00000004584 or fabp2 or ENSSLDG00000006009 or ENSSLDG00000007974 or fabp3 or LOC111646172 or slc27a4 or LOC111673486 or fabp4a or LOC111652712 or LOC111665517 or LOC111649467 or fabp4b or LOC111648141 or ENSSLDG00000017594 or LOC111648077 or cd36 or fabp7a or LOC111645169 or fabp6 or rbp5 | -
HMR 0343 | ATP [cytosol] + cerotic acid [cytosol] + H2O [cytosol] => ADP [cytosol] + cerotic acid [extracellular] + H+ [cytosol] + Pi [cytosol] | several | - | LOC111659723 or ENSSLDG00000002888 or ENSSLDG00000008352 or LOC111665601 | -
HMR 0322 | cis-cetoleic acid [extracellular] => cis-cetoleic acid [cytosol] | several | - | rbp7a or slc27a1a or fabp10a or ENSSLDG00000004584 or fabp2 or ENSSLDG00000006009 or ENSSLDG00000007974 or fabp3 or LOC111646172 or slc27a4 or LOC111673486 or fabp4a or LOC111652712 or LOC111665517 or LOC111649467 or fabp4b or LOC111648141 or ENSSLDG00000017594 or LOC111648077 or cd36 or fabp7a or LOC111645169 or fabp6 or rbp5 | -
HMR 0325 | ATP [cytosol] + cis-cetoleic acid [cytosol] + H2O [cytosol] => ADP [cytosol] + cis-cetoleic acid [extracellular] + H+ [cytosol] + Pi [cytosol] | several | - | LOC111659723 or ENSSLDG00000002888 or ENSSLDG00000008352 or LOC111665601 | -
HMR_0318 | cis-erucic acid [extracellular] => cis-erucic acid [cytosol] | several | - | rbp7a or slc27a1a or fabp10a or ENSSLDG00000004584 or fabp2 or ENSSLDG00000006009 or ENSSLDG00000007974 or fabp3 or LOC111646172 or slc27a4 or LOC111673486 or fabp4a or LOC111652712 or LOC111665517 or LOC111649467 or fabp4b or LOC111648141 or ENSSLDG00000017594 or LOC111648077 or cd36 or fabp7a or LOC111645169 or fabp6 or rbp5 | -
HMR 0321 | ATP [cytosol] + cis-erucic acid [cytosol] + H2O [cytosol] => ADP [cytosol] + cis-erucic acid [extracellular] + H+ [cytosol] + Pi [cytosol] | several | - | LOC111659723 or ENSSLDG00000002888 or ENSSLDG00000008352 or LOC111665601 | -
HMR 0292 | cis-gondoic acid [extracellular] => cis-gondoic acid [cytosol] | several | - | rbp7a or slc27a1a or fabp10a or ENSSLDG00000004584 or fabp2 or ENSSLDG00000006009 or ENSSLDG00000007974 or fabp3 or LOC111646172 or slc27a4 or LOC111673486 or fabp4a or LOC111652712 or LOC111665517 or LOC111649467 or fabp4b or LOC111648141 or ENSSLDG00000017594 or LOC111648077 or cd36 or fabp7a or LOC111645169 or fabp6 or rbp5 | -
HMR_0295 | ATP [cytosol] + cis-gondoic acid [cytosol] + H2O [cytosol] => ADP [cytosol] + cis-gondoic acid [extracellular] + H+ [cytosol] + Pi [cytosol] | several | - | LOC111659723 or ENSSLDG00000002888 or ENSSLDG00000008352 or LOC111665601 | -
Transport of 11-Cis-Eicosenoate, Active | ATP [cytosol] + cis-gondoic acid [extracellular] + H2O [cytosol] => ADP [cytosol] + cis-gondoic acid [cytosol] + H+ [cytosol] + Pi [cytosol] | several | - | ENSSLDG00000001564 or slc27a1a or ENSSLDG00000004584 or ENSSLDG00000006009 or slc27a4 or LOC111665517 or LOC111648141 or ENSSLDG00000017594 or LOC111648077 | 16868315, 17901542, 17495600
HMR_0258 | cis-vaccenic acid [extracellular] => cis-vaccenic acid [cytosol] | several | - | rbp7a or slc27a1a or fabp10a or ENSSLDG00000004584 or fabp2 or ENSSLDG00000006009 or ENSSLDG00000007974 or fabp3 or LOC111646172 or slc27a4 or LOC111673486 or fabp4a or LOC111652712 or LOC111665517 or LOC111649467 or fabp4b or LOC111648141 or ENSSLDG00000017594 or LOC111648077 or cd36 or fabp7a or LOC111645169 or fabp6 or rbp5 | -
HMR 0261 | ATP [cytosol] + cis-vaccenic acid [cytosol] + H2O [cytosol] => ADP [cytosol] + cis-vaccenic acid [extracellular] + H+ [cytosol] + Pi [cytosol] | several | - | LOC111659723 or ENSSLDG00000002888 or ENSSLDG00000008352 or LOC111665601 | -
HMR_0376 | DHA [extracellular] => DHA [cytosol] | several | - | rbp7a or slc27a1a or fabp10a or ENSSLDG00000004584 or fabp2 or ENSSLDG00000006009 or ENSSLDG00000007974 or fabp3 or LOC111646172 or slc27a4 or LOC111673486 or fabp4a or LOC111652712 or LOC111665517 or LOC111649467 or fabp4b or LOC111648141 or ENSSLDG00000017594 or LOC111648077 or cd36 or fabp7a or LOC111645169 or fabp6 or rbp5 | -
HMR_0379 | ATP [cytosol] + DHA [cytosol] + H2O [cytosol] => ADP [cytosol] + DHA [extracellular] + H+ [cytosol] + Pi [cytosol] | several | - | LOC111659723 or ENSSLDG00000002888 or ENSSLDG00000008352 or LOC111665601 | -
HMR_8945 | DHA [extracellular] + Na+ [extracellular] => DHA [cytosol] + Na+ [cytosol] | several | 6.2.1.- | slc27a1a or ENSSLDG00000004584 or ENSSLDG00000006009 or slc27a4 or LOC111665517 or LOC111648141 or ENSSLDG00000017594 or LOC111648077 | -
HMR_0364 | DPA [extracellular] => DPA [cytosol] | several | - | rbp7a or slc27a1a or fabp10a or ENSSLDG00000004584 or fabp2 or ENSSLDG00000006009 or ENSSLDG00000007974 or fabp3 or LOC111646172 or slc27a4 or LOC111673486 or fabp4a or LOC111652712 or LOC111665517 or LOC111649467 or fabp4b or LOC111648141 or ENSSLDG00000017594 or LOC111648077 or cd36 or fabp7a or LOC111645169 or fabp6 or rbp5 | -
HMR 0367 | ATP [cytosol] + DPA [cytosol] + H2O [cytosol] => ADP [cytosol] + DPA [extracellular] + H+ [cytosol] + Pi [cytosol] | several | - | LOC111659723 or ENSSLDG00000002888 or ENSSLDG00000008352 or LOC111665601 | -
HMR_0282 | eicosanoate [extracellular] => eicosanoate [cytosol] | several | - | rbp7a or slc27a1a or fabp10a or ENSSLDG00000004584 or fabp2 or ENSSLDG00000006009 or ENSSLDG00000007974 or fabp3 or LOC111646172 or slc27a4 or LOC111673486 or fabp4a or LOC111652712 or LOC111665517 or LOC111649467 or fabp4b or LOC111648141 or ENSSLDG00000017594 or LOC111648077 or cd36 or fabp7a or LOC111645169 or fabp6 or rbp5 | -
HMR 0287 | ATP [cytosol] + eicosanoate [cytosol] + H2O [cytosol] => ADP [cytosol] + eicosanoate [extracellular] + H+ [cytosol] + Pi [cytosol] | several | - | LOC111659723 or ENSSLDG00000002888 or ENSSLDG00000008352 or LOC111665601 | -
HMR_8942 | eicosanoate [extracellular] + Na+ [extracellular] => eicosanoate [cytosol] + Na+ [cytosol] | several | 6.2.1.- | slc27a1a or ENSSLDG00000004584 or ENSSLDG00000006009 or slc27a4 or LOC111665517 or LOC111648141 or ENSSLDG00000017594 or LOC111648077 | -
Uptake of Arachidate | ATP [cytosol] + CoA [cytosol] + eicosanoate [extracellular] => AMP [cytosol] + eicosanoyl-CoA [cytosol] + PPi [cytosol] | several | - | - | 10518211, 20086080, 12856180
Fatty Acid Intracellular Transport | eicosanoyl-CoA [cytosol] <=> eicosanoyl-CoA [peroxisome] | several | - | - | -
HMR_0266 | elaidate [extracellular] => elaidate [cytosol] | several | - | rbp7a or slc27a1a or fabp10a or ENSSLDG00000004584 or fabp2 or ENSSLDG00000006009 or ENSSLDG00000007974 or fabp3 or LOC111646172 or slc27a4 or LOC111673486 or fabp4a or LOC111652712 or LOC111665517 or LOC111649467 or fabp4b or LOC111648141 or ENSSLDG00000017594 or LOC111648077 or cd36 or fabp7a or LOC111645169 or fabp6 or rbp5 | 12856180, 12883891, 11023036, 1554704, 18021224, 4553030, 793184, 8725559, 8781017, 12739169
HMR_0269 | ATP [cytosol] + elaidate [cytosol] + H2O [cytosol] => ADP [cytosol] + elaidate [extracellular] + H+ [cytosol] + Pi [cytosol] | several | - | LOC111659723 or ENSSLDG00000002888 or ENSSLDG00000008352 or LOC111665601 | 16858612
HMR_0360 | EPA [extracellular] => EPA [cytosol] | several | - | rbp7a or slc27a1a or fabp10a or ENSSLDG00000004584 or fabp2 or ENSSLDG00000006009 or ENSSLDG00000007974 or fabp3 or LOC111646172 or slc27a4 or LOC111673486 or fabp4a or LOC111652712 or LOC111665517 or LOC111649467 or fabp4b or LOC111648141 or ENSSLDG00000017594 or LOC111648077 or cd36 or fabp7a or LOC111645169 or fabp6 or rbp5 | -
HMR 0363 | ATP [cytosol] + EPA [cytosol] + H2O [cytosol] => ADP [cytosol] + EPA [extracellular] + H+ [cytosol] + Pi [cytosol] | several | - | LOC111659723 or ENSSLDG00000002888 or ENSSLDG00000008352 or LOC111665601 | -
HMR_2575 | EPA [cytosol] <=> EPA [peroxisome] | several | - | - | -
HMR_2564 | EPA [cytosol] <=> EPA [nucleus] | several | - | - | -
Prostaglandin-Endoperoxide Synthase | EPA + H+ + NADPH + O2 => (18R)-HEPE + H2O + NADP+ | cytosol | 1.14.99.1 | ptgs2b or LOC111656786 or ptgs1 | -
Transport (ATP-Dependent) into Extracellular Space | (18R)-HEPE [cytosol] + ATP [cytosol] + H2O [cytosol] => ADP [cytosol] + H+ [cytosol] + Pi [cytosol] + (18R)-HEPE [extracellular] | several | 3.6.3.44 | LOC111646004 or LOC111662187 or LOC111655613 or abcc4 or ENSSLDG00000025214 | 18353444, 23945567
HMR 2569 | EPA [cytosol] <=> EPA [endoplasmic reticulum] | several | - | - | -
HMR 0308 | henicosanoic acid [extracellular] => henicosanoic acid [cytosol] | several | - | rbp7a or slc27a1a or fabp10a or ENSSLDG00000004584 or fabp2 or ENSSLDG00000006009 or ENSSLDG00000007974 or fabp3 or LOC111646172 or slc27a4 or LOC111673486 or fabp4a or LOC111652712 or LOC111665517 or LOC111649467 or fabp4b or LOC111648141 or ENSSLDG00000017594 or LOC111648077 or cd36 or fabp7a or LOC111645169 or fabp6 or rbp5 | -
HMR 0311 | ATP [cytosol] + H2O [cytosol] + henicosanoic acid [cytosol] => ADP [cytosol] + H+ [cytosol] + henicosanoic acid [extracellular] + Pi [cytosol] | several | - | LOC111659723 or ENSSLDG00000002888 or ENSSLDG00000008352 or LOC111665601 | -
HMR_0187 | lauric acid [extracellular] => lauric acid [cytosol] | several | - | rbp7a or slc27a1a or fabp10a or ENSSLDG00000004584 or fabp2 or ENSSLDG00000006009 or ENSSLDG00000007974 or fabp3 or LOC111646172 or slc27a4 or LOC111673486 or fabp4a or LOC111652712 or LOC111665517 or LOC111649467 or fabp4b or LOC111648141 or ENSSLDG00000017594 or LOC111648077 or cd36 or fabp7a or LOC111645169 or fabp6 or rbp5 | 12856180, 12883891, 11023036, 1554704, 18021224, 4553030, 793184, 8725559, 8781017, 12739169
HMR_0190 | ATP [cytosol] + H2O [cytosol] + lauric acid [cytosol] => ADP [cytosol] + H+ [cytosol] + lauric acid [extracellular] + Pi [cytosol] | several | - | nae1 or ca7 or LOC111659723 or ca6 or ENSSLDG00000002888 or ENSSLDG00000008352 or ca4b or ap1g1 or ca5a or ca14 or ca4c or ca8 or LOC111665601 or ca4a or LOC111673646 or cahz or ca12 | 16858612
HMR_0330 | lignocerate [extracellular] => lignocerate [cytosol] | several | - | rbp7a or slc27a1a or fabp10a or ENSSLDG00000004584 or fabp2 or ENSSLDG00000006009 or ENSSLDG00000007974 or fabp3 or LOC111646172 or slc27a4 or LOC111673486 or fabp4a or LOC111652712 or LOC111665517 or LOC111649467 or fabp4b or LOC111648141 or ENSSLDG00000017594 or LOC111648077 or cd36 or fabp7a or LOC111645169 or fabp6 or rbp5 | 12856180, 12883891, 11023036, 1554704, 18021224, 4553030, 793184, 8725559, 8781017, 12739169
HMR_0335 | ATP [cytosol] + H2O [cytosol] + lignocerate [cytosol] => ADP [cytosol] + H+ [cytosol] + lignocerate [extracellular] + Pi [cytosol] | several | - | LOC111659723 or ENSSLDG00000002888 or ENSSLDG00000008352 or LOC111665601 | 16858612
HMR_8946 | lignocerate [extracellular] + Na+ [extracellular] => lignocerate [cytosol] + Na+ [cytosol] | several | 6.2.1.- | slc27a1a or ENSSLDG00000004584 or ENSSLDG00000006009 or slc27a4 or LOC111665517 or LOC111648141 or ENSSLDG00000017594 or LOC111648077 | -
Lignocerate Transport by FATP | ATP [cytosol] + CoA [cytosol] + lignocerate [extracellular] => AMP [cytosol] + PPi [cytosol] + tetracosanoyl-CoA [cytosol] | several | - | ENSSLDG00000001564 or slc27a1a or LOC111665517 | -
HMR_3019 | tetracosanoyl-CoA [cytosol] <=> tetracosanoyl-CoA [peroxisome] | several | - | abcd1 | -
Transport of Lignocericyl Coenzyme A from Cytosol to Peroxisome. | ATP [cytosol] + H2O [cytosol] + tetracosanoyl-CoA [cytosol] => ADP [cytosol] + H+ [cytosol] + Pi [cytosol] + tetracosanoyl-CoA [peroxisome] | several | - | abcd1 and abcd2 | 17039367, 11248239, 18854420
HMR_0396 | linoleate [extracellular] => linoleate [cytosol] | several | - | rbp7a or slc27a1a or fabp10a or ENSSLDG00000004584 or fabp2 or ENSSLDG00000006009 or ENSSLDG00000007974 or fabp3 or LOC111646172 or slc27a4 or LOC111673486 or fabp4a or LOC111652712 or LOC111665517 or LOC111649467 or fabp4b or LOC111648141 or ENSSLDG00000017594 or LOC111648077 or cd36 or fabp7a or LOC111645169 or fabp6 or rbp5 | 12883891, 12856180, 11023036, 1554704, 18021224, 4553030, 793184, 8725559, 8781017, 12739169
HMR_0399 | ATP [cytosol] + H2O [cytosol] + linoleate [cytosol] => ADP [cytosol] + H+ [cytosol] + linoleate [extracellular] + Pi [cytosol] | several | - | LOC111659723 or ENSSLDG00000002888 or ENSSLDG00000008352 or LOC111665601 | 16858612
Uptake of Linoleic Acid | ATP [cytosol] + CoA [cytosol] + linoleate [extracellular] => AMP [cytosol] + linoleoyl-CoA [cytosol] + PPi [cytosol] | several | - | ENSSLDG00000004584 or slc27a4 | 10518211, 20086080, 12856180
HMR_3013 | ATP [cytosol] + H2O [cytosol] + linoleoyl-CoA [cytosol] => ADP [cytosol] + H+ [cytosol] + linoleoyl-CoA [peroxisome] + Pi [cytosol] | several | - | LOC111644168 or LOC111669630 or srpk3 or plxnb3 or abcd1 or ssr4 or idh3g or LOC111673374 or l1cama or LOC111673387 or ENSSLDG00000009983 or bcap31 or LOC111649263 or LOC111654194 | 18619829
Transport Reaction | linoleoyl-CoA [cytosol] <=> linoleoyl-CoA [endoplasmic reticulum] | several | 2.3.1.15 | - | 17466261
HMR_0236 | margaric acid [extracellular] => margaric acid [cytosol] | several | - | rbp7a or slc27a1a or fabp10a or ENSSLDG00000004584 or fabp2 or ENSSLDG00000006009 or ENSSLDG00000007974 or fabp3 or LOC111646172 or slc27a4 or LOC111673486 or fabp4a or LOC111652712 or LOC111665517 or LOC111649467 or fabp4b or LOC111648141 or ENSSLDG00000017594 or LOC111648077 or cd36 or fabp7a or LOC111645169 or fabp6 or rbp5 | -
HMR 0239 | ATP [cytosol] + H2O [cytosol] + margaric acid [cytosol] => ADP [cytosol] + H+ [cytosol] + margaric acid [extracellular] + Pi [cytosol] | several | - | LOC111659723 or ENSSLDG00000002888 or ENSSLDG00000008352 or LOC111665601 | -
HMR 0304 | mead acid [extracellular] => mead acid [cytosol] | several | - | rbp7a or slc27a1a or fabp10a or ENSSLDG00000004584 or fabp2 or ENSSLDG00000006009 or ENSSLDG00000007974 or fabp3 or LOC111646172 or slc27a4 or LOC111673486 or fabp4a or LOC111652712 or LOC111665517 or LOC111649467 or fabp4b or LOC111648141 or ENSSLDG00000017594 or LOC111648077 or cd36 or fabp7a or LOC111645169 or fabp6 or rbp5 | -
HMR 0307 | ATP [cytosol] + H2O [cytosol] + mead acid [cytosol] => ADP [cytosol] + H+ [cytosol] + mead acid [extracellular] + Pi [cytosol] | several | - | LOC111659723 or ENSSLDG00000002888 or ENSSLDG00000008352 or LOC111665601 | -
HMR_0195 | myristic acid [extracellular] => myristic acid [cytosol] | several | - | rbp7a or slc27a1a or fabp10a or ENSSLDG00000004584 or fabp2 or ENSSLDG00000006009 or ENSSLDG00000007974 or fabp3 or LOC111646172 or slc27a4 or LOC111673486 or fabp4a or LOC111652712 or LOC111665517 or LOC111649467 or fabp4b or LOC111648141 or ENSSLDG00000017594 or LOC111648077 or cd36 or fabp7a or LOC111645169 or fabp6 or rbp5 | 12856180, 12883891, 11023036, 1554704, 18021224, 4553030, 793184, 8725559, 8781017, 12739169
HMR_0198 | ATP [cytosol] + H2O [cytosol] + myristic acid [cytosol] => ADP [cytosol] + H+ [cytosol] + myristic acid [extracellular] + Pi [cytosol] | several | - | LOC111659723 or ENSSLDG00000002888 or ENSSLDG00000008352 or LOC111665601 | 16858612
Uptake of Hexadecanoate | ATP [cytosol] + CoA [cytosol] + myristic acid [extracellular] => AMP [cytosol] + myristoyl-CoA [cytosol] + PPi [cytosol] | several | - | - | 10518211, 20086080, 12856180
HMR 0017 | SMCFA-blood-pool => 0.125 butyrate + 0.125 decanoic acid + 0.125 heptylic acid + 0.125 hexanoic acid + 0.125 nonanoic acid + 0.125 octanoic acid + 0.125 undecylic acid + 0.125 valeric acid | extracellular | - | - | -
HMR_0179 | decanoic acid [extracellular] <=> decanoic acid [cytosol] | several | - | rbp7a or slc27a1a or fabp10a or ENSSLDG00000004584 or fabp2 or ENSSLDG00000006009 or ENSSLDG00000007974 or fabp3 or LOC111646172 or slc27a4 or LOC111673486 or fabp4a or LOC111652712 or LOC111665517 or LOC111649467 or fabp4b or LOC111648141 or ENSSLDG00000017594 or LOC111648077 or cd36 or fabp7a or LOC111645169 or fabp6 or rbp5 | 12856180, 12883891, 11023036, 1554704, 18021224, 4553030, 793184, 8725559, 8781017, 12739169
ATP-Binding Cassette (ABC) Tcdb:3.A.1.211.1 | ATP [cytosol] + decanoic acid [cytosol] + H2O [cytosol] => ADP [cytosol] + decanoic acid [extracellular] + H+ [cytosol] + Pi [cytosol] | several | 1.3.1.27 | LOC111659723 or ENSSLDG00000002888 or ENSSLDG00000008352 or LOC111665601 | 16858612
HMR 0170 | heptylic acid [extracellular] <=> heptylic acid [cytosol] | several | - | rbp7a or slc27a1a or fabp10a or ENSSLDG00000004584 or fabp2 or ENSSLDG00000006009 or ENSSLDG00000007974 or fabp3 or LOC111646172 or slc27a4 or LOC111673486 or fabp4a or LOC111652712 or LOC111665517 or LOC111649467 or fabp4b or LOC111648141 or ENSSLDG00000017594 or LOC111648077 or cd36 or fabp7a or LOC111645169 or fabp6 or rbp5 | -
HMR 0167 | hexanoic acid [extracellular] <=> hexanoic acid [cytosol] | several | - | rbp7a or slc27a1a or fabp10a or ENSSLDG00000004584 or fabp2 or ENSSLDG00000006009 or ENSSLDG00000007974 or fabp3 or LOC111646172 or slc27a4 or LOC111673486 or fabp4a or LOC111652712 or LOC111665517 or LOC111649467 or fabp4b or LOC111648141 or ENSSLDG00000017594 or LOC111648077 or cd36 or fabp7a or LOC111645169 or fabp6 or rbp5 | -
HMR 0176 | nonanoic acid [extracellular] <=> nonanoic acid [cytosol] | several | - | rbp7a or slc27a1a or fabp10a or ENSSLDG00000004584 or fabp2 or ENSSLDG00000006009 or ENSSLDG00000007974 or fabp3 or LOC111646172 or slc27a4 or LOC111673486 or fabp4a or LOC111652712 or LOC111665517 or LOC111649467 or fabp4b or LOC111648141 or ENSSLDG00000017594 or LOC111648077 or cd36 or fabp7a or LOC111645169 or fabp6 or rbp5 | -
HMR_0173 | octanoic acid [extracellular] <=> octanoic acid [cytosol] | several | - | rbp7a or slc27a1a or fabp10a or ENSSLDG00000004584 or fabp2 or ENSSLDG00000006009 or ENSSLDG00000007974 or fabp3 or LOC111646172 or slc27a4 or LOC111673486 or fabp4a or LOC111652712 or LOC111665517 or LOC111649467 or fabp4b or LOC111648141 or ENSSLDG00000017594 or LOC111648077 or cd36 or fabp7a or LOC111645169 or fabp6 or rbp5 | -
HMR 0183 | undecylic acid [extracellular] <=> undecylic acid [cytosol] | several | - | rbp7a or slc27a1a or fabp10a or ENSSLDG00000004584 or fabp2 or ENSSLDG00000006009 or ENSSLDG00000007974 or fabp3 or LOC111646172 or slc27a4 or LOC111673486 or fabp4a or LOC111652712 or LOC111665517 or LOC111649467 or fabp4b or LOC111648141 or ENSSLDG00000017594 or LOC111648077 or cd36 or fabp7a or LOC111645169 or fabp6 or rbp5 | -
HMR 0164 | valeric acid [extracellular] <=> valeric acid [cytosol] | several | - | rbp7a or slc27a1a or fabp10a or ENSSLDG00000004584 or fabp2 or ENSSLDG00000006009 or ENSSLDG00000007974 or fabp3 or LOC111646172 or slc27a4 or LOC111673486 or fabp4a or LOC111652712 or LOC111665517 or LOC111649467 or fabp4b or LOC111648141 or ENSSLDG00000017594 or LOC111648077 or cd36 or fabp7a or LOC111645169 or fabp6 or rbp5 | -
HMR_0440 | phytanic acid [extracellular] => phytanic acid [cytosol] | several | - | - | -
HMR 3478 | phytanic acid [cytosol] => phytanic acid [peroxisome] | several | - | - | -
HMR_0470 | ATP [cytosol] + bile-PC pool [cytosol] + H2O [cytosol] => ADP [cytosol] + bile-PC pool [extracellular] + H+ [cytosol] + Pi [cytosol] | several | - | abcb4 | 12663868, 16622704, 17404808
HMR 0770 | glucosylceramide pool [cytosol] <=> glucosylceramide pool [extracellular] | several | - | LOC111664803 | -
Endocytosis of Glucosylceramide | ATP [Golgi apparatus] + glucosylceramide pool [extracellular] + H2O [Golgi apparatus] => ADP [Golgi apparatus] + glucosylceramide pool [Golgi apparatus] + H+ [Golgi apparatus] + Pi [Golgi apparatus] | several | - | - | -
HMR_8146 | glucosylceramide pool [cytosol] <=> glucosylceramide pool [Golgi apparatus] | several | - | cert1 or LOC111666846 | -
Vesicle Transport of Glucosylceramide from Golgi to Extracellular | glucosylceramide pool [Golgi apparatus] => glucosylceramide pool [extracellular] | several | - | - | -
Endocytosis of Glucosylceramide | ATP [lysosome] + glucosylceramide pool [extracellular] + H2O [lysosome] => ADP [lysosome] + glucosylceramide pool [lysosome] + H+ [lysosome] + Pi [lysosome] | several | - | - | -
HMR 0769 | glucosylceramide pool [cytosol] <=> glucosylceramide pool [lysosome] | several | - | - | -
HMR_0782 | sphingosine-1-phosphate [cytosol] <=> sphingosine-1-phosphate [extracellular] | several | - | - | -
HMR_1082 | leukotriene C4 [cytosol] => leukotriene C4 [extracellular] | several | - | LOC111655613 | 2753893, 10064732
HMR_1086 | leukotriene E4 [cytosol] <=> leukotriene E4 [extracellular] | several | - | LOC111671458 or slc22a4 or LOC111672902 or oatx or slc22a15 | 12883891, 12856180, 11023036, 1554704, 18021224, 4553030, 793184, 8725559, 8781017, 12739169
HMR_3858 | D-lactate [extracellular] + H+ [extracellular] => D-lactate [cytosol] + H+ [cytosol] | several | - | slc16a5a or LOC111672011 or slc16a4 or LOC111644188 or slc16a6b or slc16a1a or slc16a3a or LOC111667277 or slc16a3b | -
HMR_8513 | D-lactate [cytosol] + H+ [cytosol] <=> D-lactate [mitochondria] + H+ [mitochondria] | several | - | LOC111644188 or slc16a1a | -
HMR_3959 | O2- [cytosol] <=> O2- [extracellular] | several | - | - | -
HMR_3964 | ATP + H2O => ADP + H+ + Pi | cytosol | - | - | -
HMR_4062 | pyridoxal [cytosol] <=> pyridoxal [extracellular] | several | - | - | 14977409, 4469603
HMR_4063 | pyridoxal-phosphate [cytosol] <=> pyridoxal-phosphate [extracellular] | several | - | - | 14977409
HMR_4249 | xanthurenate [cytosol] <=> xanthurenate [extracellular] | several | - | - | 18124509, 6027578
HMR_4432 | methylimidazoleacetic acid [cytosol] <=> methylimidazoleacetic acid [extracellular] | several | - | - | -
HMR_4847 | adenine [cytosol] <=> adenine [extracellular] | several | - | ENSSLDG00000005366 or ENSSLDG00000012192 or LOC111670458 | 12838422, 168203, 3728675, 8438778, 12006583, 14747464, 16595656, 17187757, 17279066, 6778226, 7479738, 7419607, 1260500
HMR_4873 | NH3 [cytosol] <=> NH3 [extracellular] | several | - | rhag | 3888072
HMR_4882 | uracil [cytosol] <=> uracil [extracellular] | several | - | ENSSLDG00000005366 or ENSSLDG00000012192 or LOC111670458 | 12838422, 168203, 3728675, 8438778, 12006583, 14747464, 16595656, 17187757, 17279066, 6778226, 7479738, 7419607, 1260500
HMR_4885 | H2O [cytosol] <=> H2O [extracellular] | several | - | aqp9b or LOC111653237 or LOC111653245 or LOC111668067 or aqp10a or aqp10b or ENSSLDG00000015468 or slc5a1 or aqp9a or aqp3a or aqp7 or aqp4 or aqp8a.1 or aqp8a.2 or aqp8b | 3888072, 4684694
HMR_4896 | O2 [cytosol] <=> O2 [extracellular] | several | - | - | -
HMR_4910 | 3 Na+ [extracellular] + Pi [extracellular] => 3 Na+ [cytosol] + Pi [cytosol] | several | - | slc34a1b or slc37a4b or LOC111672076 or slc34a2b or slc17a5 or LOC111645653 or slc34a2a | 12750889, 12759754, 12806205, 12811560
HMR_4911 | 3 Na+ [extracellular] + 2 Pi [extracellular] => 3 Na+ [cytosol] + 2 Pi [cytosol] | several | - | slc20a2 or slc20a1a or slc20a1b | -
HMR_4912 | 2 Na+ [extracellular] + Pi [extracellular] => 2 Na+ [cytosol] + Pi [cytosol] | several | - | slc20a2 or slc20a1a or slc20a1b | -
HMR_4919 | CO2 [cytosol] <=> CO2 [extracellular] | several | - | - | 3888072, 911815
HMR_4938 | 3 Na+ [extracellular] + succinate [extracellular] => 3 Na+ [cytosol] + succinate [cytosol] | several | - | slc13a3 | 12739168, 12915942
HMR_4939 | 2 Na+ [extracellular] + succinate [extracellular] => 2 Na+ [cytosol] + succinate [cytosol] | several | - | slc13a2 or LOC111668113 | -
HMR_4947 | UTP [cytosol] <=> UTP [extracellular] | several | - | - | 179827, 9305892
HMR_4948 | acetaldehyde [cytosol] <=> acetaldehyde [extracellular] | several | - | - | -
HMR_4949 | urea [cytosol] <=> urea [extracellular] | several | - | slc14a2 or LOC111656799 or aqp10a or aqp10b | 10505683, 10747366, 11546670, 12571750, 12856182, 8514890, 9124577
HMR_8861 | H2O [cytosol] + urea [cytosol] <=> H2O [extracellular] + urea [extracellular] | several | - | slc14a2 or LOC111656799 | -
HMR_4969 | nicotinamide [cytosol] <=> nicotinamide [extracellular] | several | - | - | 17928533
HMR_4980 | thymine [cytosol] <=> thymine [extracellular] | several | - | ENSSLDG00000005366 or ENSSLDG00000012192 or LOC111670458 | 12838422, 168203, 3728675, 8438778, 12006583, 14747464, 16595656, 17187757, 17279066, 6778226, 7479738, 7419607, 1260500
HMR_4985 | guanine [cytosol] <=> guanine [extracellular] | several | - | ENSSLDG00000005366 or ENSSLDG00000012192 or LOC111670458 | 12838422, 168203, 3728675, 8438778, 12006583, 14747464, 16595656, 17187757, 17279066, 6778226, 7479738, 7419607, 1260500
HMR_4990 | H2S [cytosol] <=> H2S [extracellular] | several | - | - | -
HMR_4993 | pyridoxine [cytosol] <=> pyridoxine [extracellular] | several | - | - | 14977409
HMR_4994 | spermidine [cytosol] <=> spermidine [extracellular] | several | - | LOC111671458 or slc22a4 or LOC111672902 or oatx | 1526979
HMR_4996 | glucosamine [extracellular] => glucosamine [cytosol] | several | - | LOC111657929 or LOC111650692 or LOC111658845 or slc2a2 | 12750891
HMR_4999 | histamine [cytosol] <=> histamine [extracellular] | several | - | LOC111671458 or ENSSLDG00000006465 or slc22a2 or LOC147817752 or slc22a4 or LOC111672902 or oatx | 12883891
S-Adenosyl-L-Methionine:Histamine N-Tele-Methyltransferase, Extracellular | histamine + SAM => H+ + SAH + N-methylhistamine | extracellular | - | LOC111668746 | 12358773
Facilitated Diffusion Through Uniport Oct1 into Extracellular Space | N-methylhistamine [cytosol] <=> N-methylhistamine [extracellular] | several | 3.6.3.44 | LOC111671458 or slc22a4 or LOC111672902 or oatx | 12883891, 16648665
HMR_5000 | ethanol [cytosol] <=> ethanol [extracellular] | several | - | - | -
HMR_5002 | ribitol [cytosol] <=> ribitol [extracellular] | several | - | - | 15234337
HMR_5005 | bilirubin [extracellular] + Na+ [extracellular] => bilirubin [cytosol] + Na+ [cytosol] | several | - | cp | 11023036, 1554704, 18021224, 4553030, 8725559
HMR_4765 | bilirubin [cytosol] <=> bilirubin [endoplasmic reticulum] | several | - | - | 12883891, 12856180, 11023036, 1554704, 18021224, 4553030, 793184, 8725559, 8781017, 12739169
HMR_5004 | bilirubin [cytosol] + Na+ [cytosol] <=> bilirubin [endoplasmic reticulum] + Na+ [endoplasmic reticulum] | several | - | cp | 11023036, 1554704, 18021224, 4553030, 8725559
HMR_5009 | NO [cytosol] <=> NO [extracellular] | several | - | - | -
HMR_5010 | pyridoxamine [cytosol] <=> pyridoxamine [extracellular] | several | - | - | 14977409
HMR_5011 | methylglyoxal [cytosol] <=> methylglyoxal [extracellular] | several | - | - | -
HMR_5020 | D-3-amino-isobutanoate [cytosol] => D-3-amino-isobutanoate [extracellular] | several | - | - | -
HMR_5023 | NH4+ [cytosol] <=> NH4+ [extracellular] | several | - | rhag | -
HMR_5198 | albumin [cytosol] <=> albumin [extracellular] | several | - | - | 15843442, 2396980, 3578517, 9160046
HMR_5197 | albumin [extracellular] => albumin [lysosome] | several | - | - | 15843442, 2396980, 3578517, 9160046
HMR_5200 | antichymotrypsin [cytosol] <=> antichymotrypsin [extracellular] | several | - | - | -
HMR_5199 | antichymotrypsin [extracellular] => antichymotrypsin [lysosome] | several | - | - | -
HMR_5202 | antitrypsin [cytosol] <=> antitrypsin [extracellular] | several | - | - | 12023832, 15843442, 2396980, 3578517, 7544533, 9160046
HMR_5201 | antitrypsin [extracellular] => antitrypsin [lysosome] | several | - | - | 12023832, 15843442, 2396980, 3578517, 7544533, 9160046
HMR_5206 | apoA1 [cytosol] <=> apoA1 [extracellular] | several | - | - | 15976321, 16680030
HMR_5204 | apoA1 [extracellular] => apoA1 [lysosome] | several | - | - | 12006608
HMR_5213 | fibrinogen [cytosol] <=> fibrinogen [extracellular] | several | - | - | 10766195, 11460506, 18676163, 2695254
HMR_5212 | fibrinogen [extracellular] => fibrinogen [lysosome] | several | - | - | 10766195, 11460506, 18676163, 2695254
HMR_5215 | haptoglobin [cytosol] <=> haptoglobin [extracellular] | several | - | - | -
HMR_5214 | haptoglobin [extracellular] => haptoglobin [lysosome] | several | - | - | -
HMR_5216 | plasminogen [cytosol] <=> plasminogen [extracellular] | several | - | - | -
HMR_5217 | plasminogen [extracellular] => plasminogen [lysosome] | several | - | - | -
HMR_5219 | prothrombin [cytosol] <=> prothrombin [extracellular] | several | - | - | -
HMR_5218 | prothrombin [extracellular] => prothrombin [lysosome] | several | - | - | -
HMR_5221 | [apotransferin] [cytosol] <=> [apotransferin] [extracellular] | several | - | - | -
HMR_5220 | [apotransferin] [extracellular] => [apotransferin] [lysosome] | several | - | - | -
HMR_5231 | LPL [cytosol] <=> LPL [extracellular] | several | - | - | -
HMR_5232 | HDL remnant [extracellular] => HDL remnant [lysosome] | several | - | - | -
HMR_5236 | HDL [endoplasmic reticulum] => HDL [extracellular] | several | - | - | -
HMR_5237 | LDL remnant [extracellular] => LDL remnant [lysosome] | several | - | - | -
HMR_5240 | LDL [endoplasmic reticulum] => LDL [extracellular] | several | - | - | -
HMR_5295 | ATP [cytosol] + H2O [cytosol] + K+ [extracellular] + Na+ [cytosol] => ADP [cytosol] + H+ [cytosol] + K+ [cytosol] + Na+ [extracellular] + Pi [cytosol] | several | 3.6.3.9 | (atp1b4 and atp1a2a) or ((LOC111665251 or LOC111665362) and atp1b4) or ((atp1b2b or atp1b2a) and (ENSSLDG00000002736 or atp2b2 or atp1a3a or atp2a1l or atp2a1 or LOC111647600 or atp1a3b)) or ((ENSSLDG00000002736 or atp2b2 or atp1a3a or atp2a1l or atp2a1 or LOC111647600 or atp1a3b) and (LOC111646682 or atp1b3a)) or ((LOC111665251 or LOC111665362) and (atp1b1a or atp1b1b)) or ((LOC111665251 or LOC111665362) and (atp1b2b or atp1b2a)) or ((LOC111665251 or LOC111665362) and (LOC111646682 or atp1b3a)) or ((atp1b1a or atp1b1b) and atp1a2a) or ((atp1b2b or atp1b2a) and atp1a2a) or ((LOC111646682 or atp1b3a) and atp1a2a) or ((ENSSLDG00000002736 or atp2b2 or atp1a3a or atp2a1l or atp2a1 or LOC111647600 or atp1a3b) and atp1b4) or ((ENSSLDG00000002736 or atp2b2 or atp1a3a or atp2a1l or atp2a1 or LOC111647600 or atp1a3b) and (atp1b1a or atp1b1b)) or atp1b4 or LOC111646682 or atp1b1a or atp1b1b or atp1b3a or atp1b2b or atp1b2a | 2835623, 6258180
HMR_5296 | methanol [cytosol] <=> methanol [extracellular] | several | - | - | -
HMR_5303 | ATP [cytosol] <=> ATP [extracellular] | several | - | - | 10913128, 11147574, 11557556, 12269403, 14613890, 15210701, 15958381, 17124168, 179827, 18697206, 3031070, 3244197, 9305892
HMR_5413 | H+ [extracellular] + Pi [extracellular] => H+ [cytosol] + Pi [cytosol] | several | - | slc20a2 or slc20a1a or slc20a1b | -
HMR_5429 | ATP [cytosol] + H2O [cytosol] + 2 K+ [extracellular] + 3 Na+ [cytosol] => ADP [cytosol] + H+ [cytosol] + 2 K+ [cytosol] + 3 Na+ [extracellular] + Pi [cytosol] | several | - | (atp1b4 and atp1a2a) or ((LOC111665251 or LOC111665362) and atp1b4) or ((atp1b2b or atp1b2a) and (ENSSLDG00000002736 or atp2b2 or atp1a3a or atp2a1l or atp2a1 or LOC111647600 or atp1a3b)) or ((ENSSLDG00000002736 or atp2b2 or atp1a3a or atp2a1l or atp2a1 or LOC111647600 or atp1a3b) and (LOC111646682 or atp1b3a)) or ((LOC111665251 or LOC111665362) and (atp1b1a or atp1b1b)) or ((LOC111665251 or LOC111665362) and (atp1b2b or atp1b2a)) or ((LOC111665251 or LOC111665362) and (LOC111646682 or atp1b3a)) or ((atp1b1a or atp1b1b) and atp1a2a) or ((atp1b2b or atp1b2a) and atp1a2a) or ((LOC111646682 or atp1b3a) and atp1a2a) or ((ENSSLDG00000002736 or atp2b2 or atp1a3a or atp2a1l or atp2a1 or LOC111647600 or atp1a3b) and atp1b4) or ((ENSSLDG00000002736 or atp2b2 or atp1a3a or atp2a1l or atp2a1 or LOC111647600 or atp1a3b) and (atp1b1a or atp1b1b)) or atp1b4 or LOC111646682 or atp1b1a or atp1b1b or atp1b3a or atp1b2b or atp1b2a | -